One subsystem of Gut microbiome atlas model msp_0739c, a genome-scale metabolic model of Prevotella timonensis (metagenomic species pangenome msp_0739c): 14 reactions.
The model file names no subsystems; reactions are grouped by the subsystem or pathway that their identifiers have in BiGG, VMH, KEGG or MetaCyc, so a group may be only a fragment of its pathway.

- 2-Oxoglutarate + L-2-Aminoadipate <=> L-Glutamate + 2-Oxoadipate in the cytosol. L-2-Aminoadipate:2-oxoglutarate aminotransferase (EC 2.6.1.39), no gene assigned.
- 2-Oxoglutarate + N-acetyl-LL-2,6-diaminopimelate <=> L-Glutamate + L-2-Acetamido-6-oxopimelate in the cytosol. Acetyl-L,L-diaminopimelate aminotransferase (EC 2.6.1.-), no gene assigned.
- H2O + Acetyl-CoA + tetrahydrodipicolinate <=> CoA + L-2-Acetamido-6-oxopimelate in the cytosol. Acetyl-CoA:L-2,3,4,5-tetrahydrodipicolinate N2-acetyltransferase (EC 2.3.1.89), no gene assigned.
- H2O + N-acetyl-LL-2,6-diaminopimelate => Acetate + LL-2,6-Diaminopimelate in the cytosol. N6-Acetyl-LL-2,6-diaminoheptanedioate amidohydrolase (EC 3.5.1.47), no gene assigned.
- H2O + N-Succinyl-L-2,6-diaminopimelate <=> Succinate + LL-2,6-Diaminopimelate in the cytosol. N-Succinyl-LL-2,6-diaminoheptanedioate amidohydrolase (EC 3.5.1.18), no gene assigned.
- LL-2,6-Diaminopimelate <=> meso-2,6-Diaminopimelate in the cytosol. LL-2,6-Diaminoheptanedioate 2-epimerase (EC 5.1.1.7), no gene assigned.
- H+ + meso-2,6-Diaminopimelate => CO2 + L-Lysine in the cytosol. meso-2,6-Diaminoheptanedioate carboxy-lyase (EC 4.1.1.20), no gene assigned.
- NADH + 2-Oxoglutarate + L-Lysine + H+ => H2O + NAD + Saccharopine in the cytosol. N6-(L-1,3-Dicarboxypropyl)-L-lysine:NAD+ oxidoreductase (EC 1.5.1.7), no gene assigned.
- H2O + NADP + meso-2,6-Diaminopimelate <=> NADPH + NH3 + H+ + L-2-Amino-6-oxopimelate in the cytosol. meso-2,6-diaminoheptanedioate:NADP+ oxidoreductase (deaminating) (EC 1.4.1.16), no gene assigned.
- ATP + meso-2,6-Diaminopimelate + UDP-N-acetylmuramoyl-L-alanyl-D-glutamate => ADP + Phosphate + H+ + UDP-N-acetylmuramoyl-L-alanyl-D-gamma-glutamyl-meso-2-6-diaminopimelate in the cytosol. UDP-N-acetylmuramoyl-L-alanyl-D-glutamate:meso-2,6- (EC 6.3.2.13), no gene assigned.
- ATP + Ala-Ala + UDP-N-acetylmuramoyl-L-alanyl-D-gamma-glutamyl-meso-2-6-diaminopimelate => ADP + Phosphate + H+ + UDP-N-acetylmuramoyl-L-alanyl-D-glutamyl-6-carboxy-L-lysyl-D-alanyl- D-alanine in the cytosol. UDP-N-acetylmuramoyl-L-alanyl-D-glutamyl-meso-2,6- (EC 6.3.2.10, 6.3.2.15), no gene assigned.
- 2-Oxoglutarate + LL-2,6-Diaminopimelate => H2O + L-Glutamate + H+ + tetrahydrodipicolinate in the cytosol. LL-2,6-diaminoheptanedioate:2-oxoglutarate aminotransferase (EC 2.6.1.83), no gene assigned.
- NAD + tetrahydrodipicolinate <=> NADH + H+ + Dihydrodipicolinate in the cytosol. 2,3,4,5-Tetrahydrodipicolinate:NAD+ oxidoreductase (EC 1.3.1.26), no gene assigned.
- NADP + tetrahydrodipicolinate <=> NADPH + H+ + Dihydrodipicolinate in the cytosol. 2,3,4,5-Tetrahydrodipicolinate:NADP+ oxidoreductase (EC 1.3.1.26), no gene assigned.

Subsystem: Lysine biosynthesis